AMP biosynthesis via de novo pathway in Hydrogenibacillus schlegelii

Class: Purine metabolism. Proteins placed by automatic annotation (unreviewed entries).

Sub-pathway: AMP from IMP
Step 1 of 2: adenylosuccinate synthase (EC 6.3.4.4). Genes: purA (SA87_12265, A0A179INX5)
  IMP + L-aspartate + GTP = N(6)-(1,2-dicarboxyethyl)-AMP + GDP + phosphate + 2 H(+) [RHEA:15753]
